Organism: Gossypium arboreum
Source: PlantGSEA

Genes (15):
- Cotton_A_34917
- Cotton_A_33482
- Cotton_A_23912
- Cotton_A_04254
- Cotton_A_26701
- Cotton_A_14068
- Cotton_A_37512
- Cotton_A_38028
- Cotton_A_12617
- Cotton_A_31217
- Cotton_A_22392
- Cotton_A_22631
- Cotton_A_19810
- Cotton_A_23077
- Cotton_A_08762

Gene set: RECEPTOR_LIKE_CYTOPLASMIC_KINASE_VIII_PPC:1.2.1
PPC:1.2.1 Receptor Like Cytoplasmic Kinase VIII
